A KEGG organism pathway
Organism: Pseudoalteromonas tetraodonis (Prokaryotes > Bacteria > other Gammaproteobacteria > Pseudoalteromonas)
Projected from a reference pathway through KEGG orthologs, so not all of it need apply to this organism.

Reactions
* Succinate + Quinone => Fumarate + Hydroquinone. Quinone + Succinate <=> Hydroquinone + Fumarate (R02164, EC 1.3.5.1). Catalysed by succinate dehydrogenase flavoprotein subunit: sdhA (PTET_a1872); succinate dehydrogenase iron-sulfur subunit: sdhB (PTET_a1871); succinate dehydrogenase cytochrome b subunit: sdhC (PTET_a1874); succinate dehydrogenase membrane anchor subunit: sdhD (PTET_a1873).

Other genes on the map
* ccoN (PTET_a1412): cytochrome c oxidase cbb3-type subunit I [K00404; EC 7.1.1.9]
* ccoO (PTET_a1411): cytochrome c oxidase cbb3-type subunit II [K00405]
* ccoP (PTET_a1409): cytochrome c oxidase cbb3-type subunit III [K00406]
* petA (PTET_a0520): ubiquinol-cytochrome c reductase iron-sulfur subunit [K00411; EC 7.1.1.8]
* petB (PTET_a0521): ubiquinol-cytochrome c reductase cytochrome b subunit [K00412]
* petC (PTET_a0522): ubiquinol-cytochrome c reductase cytochrome c1 subunit [K00413]
* PTET_a2360: hypothetical protein [K00424; EC 7.1.1.7]
* cydA (PTET_a2358): cytochrome d ubiquinol oxidase subunit I [K00425; EC 7.1.1.7]
* cydB (PTET_a2359): cytochrome d ubiquinol oxidase subunit II [K00426; EC 7.1.1.7]
* atpB (PTET_a3565): F-type H+-transporting ATPase subunit a [K02108]
* atpF (PTET_a3563): F-type H+-transporting ATPase subunit b [K02109]
* atpE (PTET_a3564): F-type H+-transporting ATPase subunit c [K02110]
* atpA (PTET_a3561): F-type H+-transporting ATPase subunit alpha [K02111; EC 7.1.2.2, 7.2.2.1]
* atpD (PTET_a3558): F-type H+-transporting ATPase subunit beta [K02112; EC 7.1.2.2, 7.2.2.1]
* atpH (PTET_a3562): F-type H+-transporting ATPase subunit delta [K02113]
* atpC (PTET_a3557): F-type H+-transporting ATPase subunit epsilon [K02114]
* atpG (PTET_a3560): F-type H+-transporting ATPase subunit gamma [K02115]
* cyoE (PTET_a0971): protoheme IX farnesyltransferase [K02257; EC 2.5.1.141]
* cyoE (PTET_a3338): protoheme IX farnesyltransferase [K02257; EC 2.5.1.141]
* PTET_a3339: cytochrome c oxidase assembly protein subunit 15 [K02259; EC 1.17.99.9]
* coxA (PTET_a3345): cytochrome c oxidase subunit I [K02274; EC 7.1.1.9]
* coxB (PTET_a3346): cytochrome c oxidase subunit II [K02275; EC 7.1.1.9]
* coxC (PTET_a3343): cytochrome c oxidase subunit III [K02276; EC 7.1.1.9]
* cyoA (PTET_a0967): cytochrome o ubiquinol oxidase subunit II [K02297; EC 7.1.1.3]
* cyoB (PTET_a0968): cytochrome o ubiquinol oxidase subunit I [K02298; EC 7.1.1.3]
* cyoC (PTET_a0969): cytochrome o ubiquinol oxidase subunit III [K02299]
* cyoD (PTET_a0970): cytochrome o ubiquinol oxidase subunit IV [K02300]
* ndh (PTET_b0177): NADH dehydrogenase [K03885; EC 1.6.5.9]
* ppaC (PTET_a0510): manganese-dependent inorganic pyrophosphatase [K15986; EC 3.6.1.1]

This pathway is Oxidative phosphorylation - Pseudoalteromonas tetraodonis.
KEGG pathway ptd00190
Class: Metabolism > Energy metabolism

Modules complete in this genome
* Cytochrome bd ubiquinol oxidase (M00153)
* Succinate dehydrogenase, prokaryotes (M00149)
* Cytochrome bc1 complex respiratory unit (M00151)
* Cytochrome c oxidase, prokaryotes (M00155)
* Cytochrome o ubiquinol oxidase (M00417)
* F-type ATPase, prokaryotes and chloroplasts (M00157)
